One subsystem of 2497436.3 (emmamglass/ProbioticsAndWomensHealth), a genome-scale metabolic model of Enterobacter quasiroggenkampii: 17 reactions and 18 genes.
The model file names no subsystems; reactions are grouped by the subsystem or pathway that their identifiers have in BiGG, VMH, KEGG or MetaCyc, so a group may be only a fragment of its pathway.
The model names genes by KEGG entries, such as lni:CWR52_06590. These are probably homologs, not this organism's own genes.

- 2 Pyruvate + H+ -> CO2 + (2S)-2-hydroxy-2-methyl-3-oxobutanoate in the cytosol. (S)-2-acetolactate pyruvate-lyase (carboxylating) (EC 2.2.1.6, 4.1.3.18), encoded by lni:CWR52_06590 or lni:CWR52_08620 or lni:CWR52_08625 or ern:BFV67_00150 or rub:GBA63_11955 or ern:BFV67_00145 or eau:DI57_19220 or ecls:LI67_023625.
- NADPH + H+ + (2S)-2-hydroxy-2-methyl-3-oxobutanoate <-> NADP + (2R)-2,3-dihydroxy-3-methylbutanoate in the cytosol. (R)-2,3-Dihydroxy-3-methylbutanoate:NADP+ oxidoreductase (isomerizing) (EC 1.1.1.86), encoded by echg:FY206_23715.
- (2R)-2,3-dihydroxy-3-methylbutanoate -> H2O + 3-Methyl-2-oxobutanoate in the cytosol. (R)-2,3-Dihydroxy-3-methylbutanoate hydro-lyase (EC 4.2.1.9), encoded by ebg:FAI37_07510.
- Pyruvate + L-Valine <-> L-Alanine + 3-Methyl-2-oxobutanoate in the cytosol. Valine--Pyruvate Aminotransferase (EC 2.6.1.66), encoded by lhk:LHK_02491 or eau:DI57_03720 or ern:BFV67_00755.
- H2O + Acetyl-CoA + 3-Methyl-2-oxobutanoate -> 2-Isopropylmalate + CoA + H+ in the cytosol. 2-Isopropylmalate Synthase (EC 2.3.3.13, 4.1.3.12), encoded by lni:CWR52_17620 or lni:CWR52_08640.
- 2-Isopropylmalate <-> H2O + 2-Isopropylmaleate in the cytosol. Isopropylmalate Isomerase (EC 4.2.1.33), encoded by ern:BFV67_03415 or ern:BFV67_03420.
- 3-Isopropylmalate <-> 2-Isopropylmaleate + H2O in the cytosol. Isopropylmalate Isomerase (EC 4.2.1.33), encoded by ern:BFV67_03415 or ern:BFV67_03420.
- (2S)-2-hydroxy-2-methyl-3-oxobutanoate <-> 2-Oxo-3-hydroxyisovalerate in the cytosol. (S)-2-Acetolactate methylmutase (EC 1.1.1.86, 5.4.99.3), encoded by echg:FY206_23715.
- NADP + 2,3-Dihydroxy-isovalerate <-> NADPH + H+ + 2-Oxo-3-hydroxyisovalerate in the cytosol. (R)-2,3-Dihydroxy-3-methylbutanoate:NADP+ oxidoreductase (EC 1.1.1.86), encoded by echg:FY206_23715.
- 3-Isopropylmalate + NAD <-> 2-isopropyl-3-oxosuccinate + NADH + H+ in the cytosol. (2R,3S)-3-isopropylmalate:NAD+ oxidoreductase (EC 1.1.1.85), encoded by enx:NI40_003440.
- D-Citramalate <-> H2O + Citraconate in the cytosol. (R)-2-Methylmalate Hydro-Lyase (EC 4.2.1.35), encoded by ern:BFV67_03415 or ern:BFV67_03420.
- Citraconate + H2O <-> D-erythro-3-Methylmalate in the cytosol. 2-methylmaleate hydratase, encoded by ern:BFV67_03415 or ern:BFV67_03420.
- D-erythro-3-Methylmalate + NAD -> NADH + CO2 + 2-Oxobutyrate in the cytosol. (2R,3S)-3-methylmalate:NAD+ oxidoreductase (EC 1.1.1.85), encoded by enx:NI40_003440.
- Pyruvate + H+ + 2-Oxobutyrate <-> CO2 + 2-Aceto-2-hydroxybutanoate in the cytosol. Acetolactate Synthase (EC 2.2.1.6), encoded by lni:CWR52_06590 or lni:CWR52_08620 or lni:CWR52_08625 or ern:BFV67_00150 or rub:GBA63_11955 or ern:BFV67_00145 or eau:DI57_19220 or ecls:LI67_023625.
- 2-Aceto-2-hydroxybutanoate <-> (R)-3-Hydroxy-3-methyl-2-oxopentanoate in the cytosol. (S)-2-Aceto-2-hydroxybutanoate:NADP+ oxidoreductase (isomerizing) (EC 1.1.1.86, 5.4.99.3), encoded by echg:FY206_23715.
- NADP + 2,3-Dihydroxy-3-methylvalerate <-> NADPH + H+ + (R)-3-Hydroxy-3-methyl-2-oxopentanoate in the cytosol. (R)-2,3-Dihydroxy-3-methylpentanoate:NADP+ oxidoreductase (EC 1.1.1.86), encoded by echg:FY206_23715.
- 2,3-Dihydroxy-3-methylvalerate -> H2O + 3MOP in the cytosol. Dihydroxy-Acid Dehydratase (EC 4.2.1.9), encoded by ebg:FAI37_07510.

Subsystem: Valine, leucine and isoleucine biosynthesis